Pathway: Integrated stress response (ISR) signaling pathway - Streptococcus parasanguinis ATCC 15912
KEGG pathway scp04156
Organism: Streptococcus parasanguinis ATCC 15912 (Prokaryotes > Bacteria > Bacilli > Streptococcus)
Projected from a reference pathway through KEGG orthologs, so not all of it need apply to this organism.
Class: Cellular Processes > Cell growth and death

## Genes
  HMPREF0833_t10036: tRNA-Met [K14230]
  HMPREF0833_t10037: tRNA-Met [K14230]
  HMPREF0833_t10039: tRNA-Met [K14230]
  HMPREF0833_t10050: tRNA-Met [K14230]
  dnaK (HMPREF0833_11881): chaperone protein DnaK [K04043]
  groL (HMPREF0833_11685): chaperonin GroL [K04077; EC 5.6.1.7]
